One subsystem of AGORA2 Bacteroides fragilis ERR2230126, a genome-scale metabolic model of Bacteroides fragilis ERR2230126, version 2.01: 18 reactions and 19 genes.

1. Deoxyribokinase, EC 2.7.1.15
   ATP + 2-deoxy-D-ribose -> 2-deoxy-D-ribose 5-phosphate(2-) + ADP + H+  (cytosol)
   Genes: ERR2230126.contigs.RAST.CDS.1454
   Rhea 30874; KEGG R02750; MetaNetX MNXR97781

2. 2-Deoxy-D-ribose-5-phosphate acetaldehyde-lyase, EC 4.1.2.4
   2-deoxy-D-ribose 5-phosphate(2-) <-> Acetaldehyde + Glyceraldehyde 3-phosphate  (cytosol)
   Genes: ERR2230126.contigs.RAST.CDS.3818
   MetaNetX MNXR50871

3. Transaldolase, EC 2.2.1.2
   Glyceraldehyde 3-phosphate + Sedoheptulose 7-phosphate <-> D-Erythrose 4-phosphate + D-Fructose 6-phosphate  (cytosol)
   Genes: ERR2230126.contigs.RAST.CDS.1895
   KEGG R01827; MetaNetX MNXR104715

4. Sedoheptulose 1,7-bisphosphate D-glyceraldehyde-3-phosphate-lyase, EC 4.1.2.13
   Sedoheptulose 1,7-bisphosphate <-> Dihydroxyacetone phosphate + D-Erythrose 4-phosphate  (cytosol)
   Genes: ERR2230126.contigs.RAST.CDS.4072 or (ERR2230126.contigs.RAST.CDS.2894 or ERR2230126.contigs.RAST.CDS.1903)
   MetaNetX MNXR2186

5. Transketolase, EC 2.2.1.1
   D-Erythrose 4-phosphate + D-xylulose 5-phosphate(2-) <-> D-Fructose 6-phosphate + Glyceraldehyde 3-phosphate  (cytosol)
   Genes: ERR2230126.contigs.RAST.CDS.3775
   KEGG R01830; MetaNetX MNXR104869

6. Transketolase, EC 2.2.1.1
   alpha-D-Ribose 5-phosphate + D-xylulose 5-phosphate(2-) <-> Glyceraldehyde 3-phosphate + Sedoheptulose 7-phosphate  (cytosol)
   Genes: ERR2230126.contigs.RAST.CDS.3775
   MetaNetX MNXR104868

7. ATPSedoheptulose 7-phosphate 1-phosphotransferase, EC 2.7.1.11
   ATP + Sedoheptulose 7-phosphate -> ADP + H+ + Sedoheptulose 1,7-bisphosphate  (cytosol)
   Genes: ERR2230126.contigs.RAST.CDS.2890 or ERR2230126.contigs.RAST.CDS.3070 or ERR2230126.contigs.RAST.CDS.4433
   MetaNetX MNXR4174

8. 2-dehydro-3-deoxy-phosphogluconate aldolase, EC 4.1.2.14
   2-Dehydro-3-deoxy-D-gluconate 6-phosphate -> Glyceraldehyde 3-phosphate + Pyruvate  (cytosol)

9. beta-D-Glucose-6-phosphateNADP+ 1-oxoreductase, EC 1.1.1.49
   beta-D-glucose 6-phosphate + NADP+ <-> 6-phospho-D-glucono-1,5-lactone + H+ + NADPH  (cytosol)
   Genes: ERR2230126.contigs.RAST.CDS.248
   MetaNetX MNXR2456

10. 6-Phosphogluconolactonase, EC 3.1.1.31
   6-phospho-D-glucono-1,5-lactone + H2O -> 6-Phospho-D-gluconate + H+  (cytosol)
   Genes: ERR2230126.contigs.RAST.CDS.247 or ERR2230126.contigs.RAST.CDS.2915
   Rhea 12559; KEGG R02035; MetaNetX MNXR102539

11. Phosphogluconate Dehydrogenase, EC 1.1.1.351, 1.1.1.44
   6-Phospho-D-gluconate + NADP+ -> CO2 + NADPH + D-ribulose 5-phosphate(2-)  (cytosol)
   Genes: ERR2230126.contigs.RAST.CDS.249
   Rhea 10119; KEGG R01528; MetaNetX MNXR100389

12. Ribulose 5-Phosphate 3-Epimerase, EC 5.1.3.1
   D-ribulose 5-phosphate(2-) <-> D-xylulose 5-phosphate(2-)  (cytosol)
   Genes: ERR2230126.contigs.RAST.CDS.4295
   KEGG R01529; MetaNetX MNXR104083

13. Ribose-5-Phosphate Isomerase, EC 5.3.1.6
   alpha-D-Ribose 5-phosphate <-> D-ribulose 5-phosphate(2-)  (cytosol)
   Genes: ERR2230126.contigs.RAST.CDS.4502 or ERR2230126.contigs.RAST.CDS.3774
   MetaNetX MNXR104084

14. phosphogluconate dehydrogenase, NAD-dependent
   6-Phospho-D-gluconate + NAD+ -> CO2 + NADH + D-ribulose 5-phosphate(2-)  (cytosol)
   Genes: ERR2230126.contigs.RAST.CDS.249
   MetaNetX MNXR22552

15. glucose 6-phosphate dehydrogenase
   D-Glucose 6-phosphate + NADP+ -> 6-phospho-D-glucono-1,5-lactone + H+ + NADPH  (cytosol)
   Genes: ERR2230126.contigs.RAST.CDS.248

16. Ribokinase, EC 2.7.1.15
   ATP + D-ribose -> ADP + H+ + alpha-D-Ribose 5-phosphate  (cytosol)
   Genes: ERR2230126.contigs.RAST.CDS.1454
   MetaNetX MNXR103431

17. Phosphoribosylpyrophosphate Synthetase, EC 2.7.6.1
   ATP + alpha-D-Ribose 5-phosphate <-> AMP + H+ + 5-Phospho-alpha-D-ribose 1-diphosphate  (cytosol)
   Genes: ERR2230126.contigs.RAST.CDS.4769
   MetaNetX MNXR103215

18. Xylulokinase, EC 2.7.1.17
   ATP + D-xylulose -> ADP + H+ + D-xylulose 5-phosphate(2-)  (cytosol)
   Genes: ERR2230126.contigs.RAST.CDS.4741
   KEGG R01639; MetaNetX MNXR105255

Genes: ERR2230126.contigs.RAST.CDS.1454, ERR2230126.contigs.RAST.CDS.3818, ERR2230126.contigs.RAST.CDS.4072, ERR2230126.contigs.RAST.CDS.2894, ERR2230126.contigs.RAST.CDS.1903, ERR2230126.contigs.RAST.CDS.248, ERR2230126.contigs.RAST.CDS.249, ERR2230126.contigs.RAST.CDS.2890, ERR2230126.contigs.RAST.CDS.3070, ERR2230126.contigs.RAST.CDS.4433, ERR2230126.contigs.RAST.CDS.247, ERR2230126.contigs.RAST.CDS.2915, ERR2230126.contigs.RAST.CDS.4769, ERR2230126.contigs.RAST.CDS.4295, ERR2230126.contigs.RAST.CDS.4502, ERR2230126.contigs.RAST.CDS.3774, ERR2230126.contigs.RAST.CDS.1895, ERR2230126.contigs.RAST.CDS.3775, ERR2230126.contigs.RAST.CDS.4741

Subsystem: Pentose phosphate pathway